Phosphate and sulfur in Paenibacillus pini JCM 16418
Subsystem of EMBL GEMs Paenibacillus pini JCM 16418, a genome-scale metabolic model of Paenibacillus pini JCM 16418. It holds 7 reactions and 1 gene.
The model file names no subsystems; reactions are grouped by the subsystem or pathway that their identifiers have in BiGG, VMH, KEGG or MetaCyc, so a group may be only a fragment of its pathway.

- O2 + Ethanesulfonate + Flavin mononucleotide reduced -> Acetaldehyde + FMN + H+ + H2O + Sulfite in the cytosol. FMN dependent monooxygenase  ethanesulfonate, no gene assigned.
- 4 H+ + 3 NADPH + Sulfite -> 3 H2O + Hydrogen sulfide + 3 NADP+ in the cytosol. Sulfite reductase  NADPH2 (EC 1.8.1.2), encoded by WP_036653438.1.
- O2 + Butanesulfonate + Flavin mononucleotide reduced -> Butanal + FMN + H+ + H2O + Sulfite in the cytosol. FMN dependent monooxygenase  butanesulfonate, no gene assigned.
- O2 + Flavin mononucleotide reduced + Hexanesulfonate -> FMN + H+ + H2O + Sulfite + Hexanal in the cytosol. FMN dependent monooxygenase  hexanesulfonate, no gene assigned.
- O2 + Taurine + Flavin mononucleotide reduced -> FMN + H+ + H2O + Sulfite + Aminoacetaldehyde in the cytosol. FMN dependent monooxygenase  taurine, no gene assigned.
- O2 + Flavin mononucleotide reduced + Sulfoacetate -> FMN + Glyoxylate + H+ + H2O + Sulfite in the cytosol. FMN dependent monooxygenase  sulfoacetate, no gene assigned.
- O2 + Flavin mononucleotide reduced + Isethionate -> FMN + Glycolaldehyde + H+ + H2O + Sulfite in the cytosol. FMN dependent monooxygenase  isethionate, no gene assigned.